AGORA2 Bacteroides dorei CL02T00C15: Alanine and aspartate metabolism
Organism: Bacteroides dorei CL02T00C15
12 reactions and 18 genes.

1. 2-oxosuccinamate amidohydrolase
   2-Oxosuccinamate + Water ⇌ Ammonium + Oxaloacetate  (cytosol)
   Genes: HMPREF1063_RS18270

2. Aspartate Transaminase, EC 2.6.1.1
   2-Oxoglutarate + L-aspartate ⇌ L-glutamate + Oxaloacetate  (cytosol)
   Genes: 997875.3.1002.peg or 997875.3.1327.peg or 997875.3.1507.peg or 997875.3.1508.peg or 997875.3.712.peg
   Rhea 21827; KEGG R00355; MetaNetX MNXR96079

3. L-alanine dehydrogenase, EC 1.4.1.1
   L-alanine + Water + Nicotinamide adenine dinucleotide → proton + Nicotinamide adenine dinucleotide - reduced + Ammonium + Pyruvate  (cytosol)
   Genes: 997875.3.4617.peg

4. Alanine Racemase, EC 5.1.1.1
   L-alanine ⇌ D-alanine  (cytosol)
   Genes: 997875.3.5162.peg
   Rhea 20252; KEGG R00401; MetaNetX MNXR95693

5. D-alanine--D-alanine ligase (EC 6.3.2.4)
   2 D-alanine + ATP → ADP + D-Alanyl-D-alanine + proton + hydrogenphosphate  (cytosol)
   MetaNetX MNXR614

6. Argininosuccinate Lyase, EC 4.3.2.1
   N(omega)-(L-Arginino)succinate ⇌ L-arginine + Fumarate  (cytosol)
   Genes: 997875.3.3265_26.peg or 997875.3.5275_25.peg
   Rhea 24023; KEGG R01086; MetaNetX MNXR95948

7. Argininosuccinate Synthase, EC 6.3.4.5
   L-aspartate + ATP + L-citrulline → AMP + N(omega)-(L-Arginino)succinate + proton + Diphosphate  (cytosol)
   Genes: 997875.3.3656_23.peg
   Rhea 10935; KEGG R01954; MetaNetX MNXR95949

8. Asparagine Synthase (Glutamine-Hydrolysing), EC 6.3.5.4
   L-aspartate + ATP + L-glutamine + Water → AMP + L-asparagine + L-glutamate + proton + Diphosphate  (cytosol)
   Genes: 997875.3.1693_11.peg
   Rhea 12231; KEGG R00578; MetaNetX MNXR96059

9. L Aspartate ammonia ligase ADP forming
   L-aspartate + ATP + Ammonium ⇌ ADP + L-asparagine + proton + hydrogenphosphate  (cytosol)
   Genes: GKD17_RS12625
   MetaNetX MNXR93660

10. L-Asparagine Amidohydrolase / Cyanoamino Acid Metabolism / Nitrogen Metabolism Ec:3.5.1.1 Ec:3.5.1.38
   L-asparagine + Water → L-aspartate + Ammonium  (cytosol)
   Genes: 997875.3.1597_16.peg or 997875.3.66_15.peg
   MetaNetX MNXR81754

11. asparagine synthetase, EC 6.3.1.1
   L-aspartate + ATP + Ammonium → AMP + L-asparagine + proton + Diphosphate  (cytosol)
   Genes: 997875.3.1540.peg
   MetaNetX MNXR81756

12. L-aspartase, EC 4.3.1.1
   L-aspartate → Fumarate + Ammonium  (cytosol)
   Genes: GKD17_RS14505 or HMPREF1063_RS16275
   Rhea 16604; KEGG R00490; MetaNetX MNXR96099